One subsystem of EMBL GEMs Caedibacter varicaedens, a genome-scale metabolic model of Caedibacter varicaedens: 6 reactions and 3 genes.
The model file names no subsystems; reactions are grouped by the subsystem or pathway that their identifiers have in BiGG, VMH, KEGG or MetaCyc, so a group may be only a fragment of its pathway.

1. 4 hydroxyphenylacetate 3 monooxygenase FADH2, EC 1.14.14.9
   Flavin adenine dinucleotide reduced + O2 + 4-Hydroxyphenylacetate -> Flavin adenine dinucleotide oxidized + H2O + 3-4-Dihydroxyphenylacetate  (cytosol)
   Genes: WP_062140602.1

2. 3 4 dihydroxyphenylacetate 2 3 dioxygenase, EC 1.13.11.15
   O2 + 3-4-Dihydroxyphenylacetate -> H+ + 2-Hydroxy-5-carboxymethylmuconate-Semialdehyde  (cytosol)
   Genes: WP_062140930.1

3. 4 hydroxyphenylacetate 3 monooxygenase nadh, EC 1.14.14.9
   H+ + Nicotinamide adenine dinucleotide - reduced + O2 + 4-Hydroxyphenylacetate -> H2O + Nicotinamide adenine dinucleotide + 3-4-Dihydroxyphenylacetate  (cytosol)
   Genes: WP_062140602.1 or WP_062141549.1

4. 5 carboxy 2 oxohept 3 enedioate decarboxylation
   H+ + 5-Carboxy-2-oxohept-3-enedioate -> CO2 + 2-Hydroxyhepta-2-4-dienedioate  (cytosol)

5. 2hh24dd hydratase
   H2O + 2-Hydroxyhepta-2-4-dienedioate -> 4-Hydroxy-2-ketopimelate  (cytosol)

6. 4h2kpi Lyase, EC 4.1.2.52
   4-Hydroxy-2-ketopimelate -> Pyruvate + Succinic semialdehyde  (cytosol)

Genes: WP_062140602.1, WP_062140930.1, WP_062141549.1

Subsystem: 4 hydroxyphenylacetate catabolism